Butanoate metabolism - Hyphomicrobium sp. MC1
KEGG pathway hmc00650
Organism: Hyphomicrobium sp. MC1 (Prokaryotes > Bacteria > Alphaproteobacteria > Hyphomicrobium)
Derived from the reference map by orthology, which does not show that the pathway is active here.
Class: Metabolism > Carbohydrate metabolism

GABA (gamma-Aminobutyrate) shunt (module M00027, partly present)
1. L-Glutamate => 4-Aminobutanoate. Reaction R00261. No gene is listed for this step.
2. 4-Aminobutanoate <=> Succinate semialdehyde. 4-Aminobutanoate + 2-Oxoglutarate <=> Succinate semialdehyde + L-Glutamate (R01648, EC 2.6.1.19). Catalysed by 4-aminobutyrate aminotransferase: puuE (HYPMC_2757).
3. Succinate semialdehyde => Succinate. Succinate semialdehyde + NAD+ + H2O <=> Succinate + NADH + H+ (R00713, EC 1.2.1.16). Catalysed by succinate-semialdehyde dehydrogenase / glutarate-semialdehyde dehydrogenase: ssdA (HYPMC_0651), gabD (HYPMC_2756). Alternatively: Succinate semialdehyde + NADP+ + H2O <=> Succinate + NADPH + H+ (R00714, EC 1.2.1.16, 1.2.1.79). Catalysed by succinate-semialdehyde dehydrogenase / glutarate-semialdehyde dehydrogenase: ssdA, gabD.

Ketone body biosynthesis, acetyl-CoA => acetoacetate/3-hydroxybutyrate/acetone (module M00088, partly present)
1. Acetyl-CoA <=> Acetoacetyl-CoA. 2 Acetyl-CoA <=> CoA + Acetoacetyl-CoA (R00238, EC 2.3.1.9). Catalysed by acetyl-CoA C-acetyltransferase: HYPMC_2195, phaA (HYPMC_4080), phaA (HYPMC_4284).
2. Acetoacetyl-CoA + Acetyl-CoA => (S)-3-Hydroxy-3-methylglutaryl-CoA. Reaction R01978. No gene is listed for this step.
3. (S)-3-Hydroxy-3-methylglutaryl-CoA => Acetoacetate + Acetyl-CoA. Reaction R01360. No gene is listed for this step.
4. Acetoacetate <=> (R)-3-Hydroxybutanoate. (R)-3-Hydroxybutanoate + NAD+ <=> Acetoacetate + NADH + H+ (R01361, EC 1.1.1.30). Catalysed by 3-hydroxybutyrate dehydrogenase: bdhA (HYPMC_1384).
5. From the product of step 3: Acetoacetate => Acetone. Acetoacetate <=> Acetone + CO2 (R01366, EC 4.1.1.4). Catalysed by acetoacetate decarboxylase: adc (HYPMC_1385).

Further reactions
  Acetoacetate <=> Acetoacetyl-CoA. Succinyl-CoA + Acetoacetate <=> Succinate + Acetoacetyl-CoA (R00410, EC 2.8.3.5). Catalysed by 3-oxoacid CoA-transferase subunit A: atoD (HYPMC_0470); 3-oxoacid CoA-transferase subunit B: atoA (HYPMC_0469).
  Propan-2-ol <=> Acetone. Propan-2-ol + NAD+ <=> Acetone + NADH + H+ (R10703, EC 1.1.1.-). Catalysed by alcohol dehydrogenase: HYPMC_3709.
  Succinate <=> Fumarate. Quinone + Succinate <=> Hydroquinone + Fumarate (R02164, EC 1.3.5.1). Catalysed by succinate dehydrogenase flavoprotein subunit: sdhA (HYPMC_4600); succinate dehydrogenase iron-sulfur subunit: sdhB (HYPMC_4603); succinate dehydrogenase cytochrome b subunit: sdhC (HYPMC_4598); succinate dehydrogenase membrane anchor subunit: HYPMC_4599.
  Pyruvate => (S)-2-Acetolactate. (S)-2-Acetolactate + CO2 <=> 2 Pyruvate (R00226, EC 2.2.1.6). Catalysed by acetolactate synthase I/II/III large subunit: ilvI (HYPMC_1458); acetolactate synthase I/III small subunit: ilvH (HYPMC_1461).
  Crotonoyl-CoA <=> (S)-3-Hydroxybutanoyl-CoA. (S)-3-Hydroxybutanoyl-CoA <=> Crotonoyl-CoA + H2O (R03026, EC 4.2.1.17). Catalysed by 3-hydroxyacyl-CoA dehydrogenase / enoyl-CoA hydratase / 3-hydroxybutyryl-CoA epimerase: HYPMC_2196.
  (S)-3-Hydroxybutanoyl-CoA <=> Acetoacetyl-CoA. (S)-3-Hydroxybutanoyl-CoA + NAD+ <=> Acetoacetyl-CoA + NADH + H+ (R01975, EC 1.1.1.35). Catalysed by 3-hydroxyacyl-CoA dehydrogenase / enoyl-CoA hydratase / 3-hydroxybutyryl-CoA epimerase: HYPMC_2196.
  (S)-3-Hydroxybutanoyl-CoA <=> Acetoacetyl-CoA. (S)-3-Hydroxybutanoyl-CoA + NADP+ <=> Acetoacetyl-CoA + NADPH + H+ (R01976, EC 1.1.1.157). Catalysed by 3-hydroxybutyryl-CoA dehydrogenase: hbdA (HYPMC_4883).
  (S)-3-Hydroxybutanoyl-CoA <=> (R)-3-Hydroxybutanoyl-CoA (R03276, EC 5.1.2.3). Catalysed by 3-hydroxyacyl-CoA dehydrogenase / enoyl-CoA hydratase / 3-hydroxybutyryl-CoA epimerase: HYPMC_2196.
  (R)-3-Hydroxybutanoyl-CoA <=> Acetoacetyl-CoA. (R)-3-Hydroxybutanoyl-CoA + NADP+ <=> Acetoacetyl-CoA + NADPH + H+ (R01977, EC 1.1.1.36). Catalysed by acetoacetyl-CoA reductase: phaB (HYPMC_4079).
  (R)-3-Hydroxybutanoyl-CoA <=> Crotonoyl-CoA. (R)-3-Hydroxybutanoyl-CoA <=> Crotonoyl-CoA + H2O (R03027, EC 4.2.1.55). Catalysed by 3-hydroxybutyryl-CoA dehydratase: HYPMC_3849, HYPMC_4041.
  (R)-3-Hydroxybutanoyl-CoA <=> Poly-beta-hydroxybutyrate. n (R)-3-Hydroxybutanoyl-CoA <=> Poly-beta-hydroxybutyrate + n CoA (R04254, EC 2.3.1.304). Catalysed by poly[(R)-3-hydroxyalkanoate] polymerase subunit PhaC: phaC (HYPMC_2501), HYPMC_4037, HYPMC_2436.
  Poly-beta-hydroxybutyrate <=> (R)-3-((R)-3-Hydroxybutanoyloxy)butanoate. Poly-beta-hydroxybutyrate + H2O <=> Poly[(R)-3-hydroxybutanoate]x + (R)-3-((R)-3-Hydroxybutanoyloxy)butanoate (R05118, EC 3.1.1.75). Catalysed by poly(3-hydroxybutyrate) depolymerase: depA (HYPMC_3911), HYPMC_3857.
  Maleic acid <=> Fumarate (R01087, EC 5.2.1.1). Catalysed by maleate isomerase: maiA (HYPMC_0201).
  2-Hydroxyglutarate <=> 2-Hydroxyglutaryl-CoA. Acetyl-CoA + 2-Hydroxyglutarate <=> Acetate + 2-Hydroxyglutaryl-CoA (R04000, EC 2.8.3.12). Catalysed by glutaconate CoA-transferase, subunit A: HYPMC_3546; glutaconate CoA-transferase, subunit B: catJ (HYPMC_3545).
